glycerol degradation I

Organism: Synechococcus sp. PCC 11901
Source: CyanoCyc_PCC11901 (gene list; steps from MetaCyc) (computationally predicted pathway/genome database)

Reactions in order:
1. glycerol [out] => glycerol [in] (TRANS-RXN-131; location: inner membrane (sensu Gram-negative Bacteria))
2. glycerol + ATP => H+ + sn-glycerol 3-phosphate + ADP (EC 2.7.1.30; GLYCEROL-KIN-RXN)
3. an electron-transfer quinone + sn-glycerol 3-phosphate [in] => an electron-transfer quinol + glycerone phosphate [in] (EC 1.1.5.3; RXN-15745; location: inner membrane (sensu Gram-negative Bacteria))

Genes (2): FEK30_RS03860, FEK30_RS03910

Identifier: PWY-4261
Pathway class: Fatty Acid and Lipid Degradation; Glycerol Degradation
Part of: glycerol and glycerophosphodiester degradation
Linked pathways: glycerone phosphate -> gluconeogenesis I -> Glycolysis
Expected taxonomic range: Archaea; Bacteria; Viridiplantae; Fungi
